A KEGG organism pathway
Organism: Segatella hominis (Prokaryotes > Bacteria > Bacteroidota > Segatella)
Genes are placed on KEGG's reference pathway by orthology. The organism may not use every step.
Only part of this genome's gene assignments is listed here.

## Genes
* KUA50_006000: RNA polymerase sigma factor RpoD/SigA [K03086]
* rpoN (KUA50_012040): RNA polymerase sigma-54 factor [K03092]

The pathway described above: Flagellar assembly - Segatella hominis
KEGG pathway shoi02040
Class: Cellular Processes > Cell motility
